AGORA2 Facklamia languida CCUG 37842: Vitamin B2 metabolism
Organism: Facklamia languida CCUG 37842
3 reactions and 4 genes.

1. GTP diphosphokinase (GTPDPK), EC 2.7.6.5
   ATP + GTP → AMP + Guanosine 3-diphosphate 5-triphosphate + H+  (cytosol)
   Genes: HMPREF9708_RS06475 or (HMPREF9708_RS01600 or HMPREF9708_RS02075)

2. Riboflavin Kinase (RBFK), EC 2.7.1.26
   ATP + Riboflavin → ADP + FMN + H+  (cytosol)
   Genes: HMPREF9708_RS07055 and HMPREF9708_RS07055

3. FMN Adenylyltransferase (FMNAT), EC 2.7.7.2
   ATP + FMN + H+ → FAD + Diphosphate  (cytosol)
   Genes: HMPREF9708_RS07055 and HMPREF9708_RS07055

Genes: HMPREF9708_RS07055, HMPREF9708_RS06475, HMPREF9708_RS01600, HMPREF9708_RS02075